Organism: Amborella trichopoda
Source: MapMan bin assignment (PLAZA 5.0)

Genes assigned to this bin (2):
- ATR0697G210
- ATR0787G094

MapMan bin: Chromatin organisation > post-translational histone modification > histone acetylation > NuA4 histone acetyltransferase complex > Piccolo module > methylation reader component ING1
Identifier: 12.3.1.1.1.4
Parent bin: Chromatin organisation > post-translational histone modification > histone acetylation > NuA4 histone acetyltransferase complex > Piccolo module
